EMBL GEMs Sulfurihydrogenibium yellowstonense SS 5: Transport, Inner Membrane
Organism: Sulfurihydrogenibium yellowstonense SS 5
79 reactions and 5 genes.
The model file names no subsystems; reactions are grouped by the subsystem or pathway that their identifiers have in BiGG, VMH, KEGG or MetaCyc, so a group may be only a fragment of its pathway.

- 1,2-Diacyl-sn-glycerol (dioctadec-11-enoyl, n-C18:1) [periplasm] -> 1,2-Diacyl-sn-glycerol (dioctadec-11-enoyl, n-C18:1) [cytosol]. 1,2 diacylglycerol transport via flipping (periplasm to cytoplasm, n-C18:1), no gene assigned.
- 2-hexadec-9-enoyl-sn-glycerol 3-phosphate [periplasm] -> 2-hexadec-9-enoyl-sn-glycerol 3-phosphate [cytosol]. 2-Acyl-sn-glycero-3-phosphatidate (n-C16:1) transporter via facilitated diffusion (periplasm), no gene assigned.
- 2-Acyl-sn-glycero-3-phosphoethanolamine (n-C12:0) [periplasm] -> 2-Acyl-sn-glycero-3-phosphoethanolamine (n-C12:0) [cytosol]. 2-Acyl-sn-glycero-3-phosphoethanolamine (n-C12:0) transporter via facilitated diffusion (periplasm), no gene assigned.
- 2-Acyl-sn-glycero-3-phosphoethanolamine (n-C14:0) [periplasm] -> 2-Acyl-sn-glycero-3-phosphoethanolamine (n-C14:0) [cytosol]. 2-Acyl-sn-glycero-3-phosphoethanolamine (n-C14:0) transporter via facilitated diffusion (periplasm), no gene assigned.
- 2-Acyl-sn-glycero-3-phosphoethanolamine (n-C14:1) [periplasm] -> 2-Acyl-sn-glycero-3-phosphoethanolamine (n-C14:1) [cytosol]. 2-Acyl-sn-glycero-3-phosphoethanolamine (n-C14:1) transporter via facilitated diffusion (periplasm), no gene assigned.
- 2-Acyl-sn-glycero-3-phosphoethanolamine (n-C16:0) [periplasm] -> 2-Acyl-sn-glycero-3-phosphoethanolamine (n-C16:0) [cytosol]. 2-Acyl-sn-glycero-3-phosphoethanolamine (n-C16:0) transporter via facilitated diffusion (periplasm), no gene assigned.
- 2-Acyl-sn-glycero-3-phosphoethanolamine (n-C16:1) [periplasm] -> 2-Acyl-sn-glycero-3-phosphoethanolamine (n-C16:1) [cytosol]. 2-Acyl-sn-glycero-3-phosphoethanolamine (n-C16:1) transporter via facilitated diffusion (periplasm), no gene assigned.
- 2-Acyl-sn-glycero-3-phosphoethanolamine (n-C18:0) [periplasm] -> 2-Acyl-sn-glycero-3-phosphoethanolamine (n-C18:0) [cytosol]. 2-Acyl-sn-glycero-3-phosphoethanolamine (n-C18:0) transporter via facilitated diffusion (periplasm), no gene assigned.
- 2-Acyl-sn-glycero-3-phosphoethanolamine (n-C18:1) [periplasm] -> 2-Acyl-sn-glycero-3-phosphoethanolamine (n-C18:1) [cytosol]. 2-Acyl-sn-glycero-3-phosphoethanolamine (n-C18:1) transporter via facilitated diffusion (periplasm), no gene assigned.
- 2-Acyl-sn-glycero-3-phosphoglycerol (n-C12:0) [periplasm] -> 2-Acyl-sn-glycero-3-phosphoglycerol (n-C12:0) [cytosol]. 2-Acyl-sn-glycero-3-phosphoglycerol (n-C12:0) transporter via facilitated diffusion (periplasm), no gene assigned.
- 2-Acyl-sn-glycero-3-phosphoglycerol (n-C14:0) [periplasm] -> 2-Acyl-sn-glycero-3-phosphoglycerol (n-C14:0) [cytosol]. 2-Acyl-sn-glycero-3-phosphoglycerol (n-C14:0) transporter via facilitated diffusion (periplasm), no gene assigned.
- 2-Acyl-sn-glycero-3-phosphoglycerol (n-C14:1) [periplasm] -> 2-Acyl-sn-glycero-3-phosphoglycerol (n-C14:1) [cytosol]. 2-Acyl-sn-glycero-3-phosphoglycerol (n-C14:1) transporter via facilitated diffusion (periplasm), no gene assigned.
- 2-Acyl-sn-glycero-3-phosphoglycerol (n-C16:0) [periplasm] -> 2-Acyl-sn-glycero-3-phosphoglycerol (n-C16:0) [cytosol]. 2-Acyl-sn-glycero-3-phosphoglycerol (n-C16:0) transporter via facilitated diffusion (periplasm), no gene assigned.
- 2-Acyl-sn-glycero-3-phosphoglycerol (n-C16:1) [periplasm] -> 2-Acyl-sn-glycero-3-phosphoglycerol (n-C16:1) [cytosol]. 2-Acyl-sn-glycero-3-phosphoglycerol (n-C16:1) transporter via facilitated diffusion (periplasm), no gene assigned.
- 2-Acyl-sn-glycero-3-phosphoglycerol (n-C18:0) [periplasm] -> 2-Acyl-sn-glycero-3-phosphoglycerol (n-C18:0) [cytosol]. 2-Acyl-sn-glycero-3-phosphoglycerol (n-C18:0) transporter via facilitated diffusion (periplasm), no gene assigned.
- 2-Acyl-sn-glycero-3-phosphoglycerol (n-C18:1) [periplasm] -> 2-Acyl-sn-glycero-3-phosphoglycerol (n-C18:1) [cytosol]. 2-Acyl-sn-glycero-3-phosphoglycerol (n-C18:1) transporter via facilitated diffusion (periplasm), no gene assigned.
- H+ [periplasm] + 4-Hydroxybenzaldehyde [periplasm] -> H+ [cytosol] + 4-Hydroxybenzaldehyde [cytosol]. 4-hydroxybenzoaldehyde transport in via proton symport  (periplasm), no gene assigned.
- Acetate [periplasm] + Sodium [periplasm] <-> Acetate [cytosol] + Sodium [cytosol]. Na+/Acetate symport (periplasm), encoded by WP_007545984.1.
- 2-Oxoglutarate [periplasm] + H+ [periplasm] <-> 2-Oxoglutarate [cytosol] + H+ [cytosol]. 2-oxoglutarate reversible transport via symport (periplasm), encoded by WP_007547015.1.
- ATP [cytosol] + H2O [cytosol] + D-Alanyl-D-alanine [periplasm] -> ADP [cytosol] + D-Alanyl-D-alanine [cytosol] + H+ [cytosol] + Phosphate [cytosol]. D-alanyl-D-alanine (DalaDala) transport via ABC system (periplasm), no gene assigned.
- Agmatine [cytosol] + L-Arginine [periplasm] <-> L-Arginine [cytosol] + Agmatine [periplasm]. Arginine/agmatine antiport (periplasm), no gene assigned.
- Arsenite [cytosol] + ATP [cytosol] + H2O [cytosol] -> ADP [cytosol] + H+ [cytosol] + Phosphate [cytosol] + Arsenite [periplasm]. Arsenite efflux via ATP hydrolysis (periplasm) (EC 3.6.3.16), encoded by WP_043989132.1.
- H+ [periplasm] + Arsenate [periplasm] <-> Arsenate [cytosol] + H+ [cytosol]. Arsenate reversible transport via symport (periplasm), no gene assigned.
- Butyrate (n-C4:0) [periplasm] + H+ [periplasm] <-> Butyrate (n-C4:0) [cytosol] + H+ [cytosol]. Butyrate transport via proton symport, reversible (periplasm), no gene assigned.
- CO2 [periplasm] <-> CO2 [cytosol]. CO2 transporter via diffusion (periplasm), spontaneous (no gene).
- ATP [cytosol] + H2O [cytosol] + L-Carnitine [periplasm] -> ADP [cytosol] + L-Carnitine [cytosol] + H+ [cytosol] + Phosphate [cytosol]. L-carnitine transport via ABC system (periplasm), no gene assigned.
- L-Carnitine [periplasm] + H+ [periplasm] <-> L-Carnitine [cytosol] + H+ [cytosol]. L-carnitine outward transport (H+ antiport), encoded by WP_007547015.1.
- ATP [cytosol] + H2O [cytosol] + D-Carnitine [periplasm] -> ADP [cytosol] + D-Carnitine [cytosol] + H+ [cytosol] + Phosphate [cytosol]. D-carnitine transport via ABC system (periplasm), no gene assigned.
- D-Carnitine [periplasm] + H+ [periplasm] <-> D-Carnitine [cytosol] + H+ [cytosol]. D-carnitine outward transport (H+ antiport), encoded by WP_007547015.1.
- ATP [cytosol] + H2O [cytosol] + Crotonobetaine [periplasm] -> ADP [cytosol] + Crotonobetaine [cytosol] + H+ [cytosol] + Phosphate [cytosol]. Crotonobetaine transport via ABC system (periplasm), no gene assigned.
- Crotonobetaine [periplasm] + H+ [periplasm] <-> Crotonobetaine [cytosol] + H+ [cytosol]. Cronobetaine outward transport (H+ antiport), encoded by WP_007547015.1.
- D-Alanine [periplasm] + H+ [periplasm] -> D-Alanine [cytosol] + H+ [cytosol]. D-alanine transport in via proton symport (periplasm), no gene assigned.
- Ethanol [periplasm] <-> Ethanol [cytosol]. Ethanol reversible transport via diffusion (periplasm), spontaneous (no gene).
- GTP [cytosol] + H2O [cytosol] + Fe2+ [periplasm] -> Fe2+ [cytosol] + GDP [cytosol] + H+ [cytosol] + Phosphate [cytosol]. Iron (II) transport via ABC system (GTP) (periplasm), encoded by WP_007546983.1.
- GTP [cytosol] + H2O [cytosol] + Fe3+ [periplasm] -> Fe3+ [cytosol] + GDP [cytosol] + H+ [cytosol] + Phosphate [cytosol]. Iron (III) transport via ABC system (GTP) (periplasm), encoded by WP_007546983.1.
- Enterochelin [cytosol] + H+ [periplasm] -> H+ [cytosol] + Enterochelin [periplasm]. Enterochelin transport (secretion), no gene assigned.
- Formate [cytosol] -> Formate [periplasm]. Formate transport via diffusion (cytoplasm to periplasm), no gene assigned.
- D-Glucuronate [periplasm] + H+ [periplasm] <-> D-Glucuronate [cytosol] + H+ [cytosol]. D-glucuronate transport via proton symport, reversible (periplasm), no gene assigned.
- Glycine betaine [periplasm] + H+ [periplasm] -> Glycine betaine [cytosol] + H+ [cytosol]. Glycine betaine transport via proton symport (periplasm), encoded by WP_007547015.1.
- Glycolate [periplasm] + H+ [periplasm] <-> Glycolate [cytosol] + H+ [cytosol]. Glycolate transport via proton symport, reversible (periplasm), no gene assigned.
- Glycolate [periplasm] + Sodium [periplasm] -> Glycolate [cytosol] + Sodium [cytosol]. Glycolate transport via sodium symport (periplasm), encoded by WP_007545984.1.
- Glycerol [cytosol] <-> Glycerol [periplasm]. Glycerol transport via channel (periplasm), spontaneous (no gene).
- Guanine [periplasm] <-> Guanine [cytosol]. Guanine transport via diffusion (periplasm), no gene assigned.
- H2O [periplasm] <-> H2O [cytosol]. H2O transport via diffusion (periplasm), spontaneous (no gene).
- H2 [periplasm] <-> H2 [cytosol]. Hydrogen transport diffusion (periplasm), spontaneous (no gene).
- ATP [cytosol] + H2O [cytosol] + KDO(2)-lipid IV(A) [cytosol] -> ADP [cytosol] + H+ [cytosol] + Phosphate [cytosol] + KDO(2)-lipid IV(A) [periplasm]. KDO(2)-lipid IV A transport via ABC system (periplasm), encoded by WP_043989060.1.
- Methanol [periplasm] <-> Methanol [cytosol]. Methanol reversible transport via diffusion (periplasm), spontaneous (no gene).
- ATP [cytosol] + H2O [cytosol] + Nitrate [periplasm] -> ADP [cytosol] + H+ [cytosol] + Nitrate [cytosol] + Phosphate [cytosol]. Nitrate transport via ABC system (periplasm) (EC 3.6.3.26), no gene assigned.
- ATP [cytosol] + H2O [cytosol] + 1,2-dihexadecanoyl-sn-glycerol 3-phosphate [cytosol] -> ADP [cytosol] + H+ [cytosol] + Phosphate [cytosol] + 1,2-dihexadecanoyl-sn-glycerol 3-phosphate [periplasm]. Phosphatidate transport via ABC system (n-C16:0, periplasm), encoded by WP_043989060.1.
- ATP [cytosol] + H2O [cytosol] + 1,2-dioctadecanoyl-sn-glycerol 3-phosphate [cytosol] -> ADP [cytosol] + H+ [cytosol] + Phosphate [cytosol] + 1,2-dioctadecanoyl-sn-glycerol 3-phosphate [periplasm]. Phosphatidate transport via ABC system (n-C18:0, periplasm), encoded by WP_043989060.1.
- ATP [cytosol] + H2O [cytosol] + 1,2-dioctadec-11-enoyl-sn-glycerol 3-phosphate [cytosol] -> ADP [cytosol] + H+ [cytosol] + Phosphate [cytosol] + 1,2-dioctadec-11-enoyl-sn-glycerol 3-phosphate [periplasm]. Phosphatidate transport via ABC system (n-C18:1, periplasm), encoded by WP_043989060.1.
- Sodium [periplasm] + Phenylacetic acid [periplasm] <-> Sodium [cytosol] + Phenylacetic acid [cytosol]. Phenylacetic acid transport via sodium symport MSF, encoded by WP_007545984.1.
- ATP [cytosol] + H2O [cytosol] + Phosphatidylethanolamine (didodecanoyl, n-C12:0) [cytosol] -> ADP [cytosol] + H+ [cytosol] + Phosphate [cytosol] + Phosphatidylethanolamine (didodecanoyl, n-C12:0) [periplasm]. Phosphatidylethanolamine transport via ABC system (n-C12:0, periplasm), encoded by WP_043989060.1.
- ATP [cytosol] + H2O [cytosol] + Phosphatidylethanolamine (ditetradecanoyl, n-C14:0) [cytosol] -> ADP [cytosol] + H+ [cytosol] + Phosphate [cytosol] + Phosphatidylethanolamine (ditetradecanoyl, n-C14:0) [periplasm]. Phosphatidylethanolamine transport via ABC system (n-C14:0, periplasm), encoded by WP_043989060.1.
- ATP [cytosol] + H2O [cytosol] + Phosphatidylethanolamine (ditetradec-7-enoyl, n-C14:1) [cytosol] -> ADP [cytosol] + H+ [cytosol] + Phosphate [cytosol] + Phosphatidylethanolamine (ditetradec-7-enoyl, n-C14:1) [periplasm]. Phosphatidylethanolamine transport via ABC system (n-C14:1, periplasm), encoded by WP_043989060.1.
- ATP [cytosol] + H2O [cytosol] + Phosphatidylethanolamine (dihexadecanoyl, n-C16:0) [cytosol] -> ADP [cytosol] + H+ [cytosol] + Phosphate [cytosol] + Phosphatidylethanolamine (dihexadecanoyl, n-C16:0) [periplasm]. Phosphatidylethanolamine transport via ABC system (n-C16:0, periplasm), encoded by WP_043989060.1.
- ATP [cytosol] + H2O [cytosol] + Phosphatidylethanolamine (dihexadec-9enoyl, n-C16:1) [cytosol] -> ADP [cytosol] + H+ [cytosol] + Phosphate [cytosol] + Phosphatidylethanolamine (dihexadec-9enoyl, n-C16:1) [periplasm]. Phosphatidylethanolamine transport via ABC system (n-C16:1, periplasm), encoded by WP_043989060.1.
- ATP [cytosol] + H2O [cytosol] + Phosphatidylethanolamine (dioctadecanoyl, n-C18:0) [cytosol] -> ADP [cytosol] + H+ [cytosol] + Phosphate [cytosol] + Phosphatidylethanolamine (dioctadecanoyl, n-C18:0) [periplasm]. Phosphatidylethanolamine transport via ABC system (n-C18:0, periplasm), encoded by WP_043989060.1.
- ATP [cytosol] + H2O [cytosol] + Phosphatidylethanolamine (dioctadec-11-enoyl, n-C18:1) [cytosol] -> ADP [cytosol] + H+ [cytosol] + Phosphate [cytosol] + Phosphatidylethanolamine (dioctadec-11-enoyl, n-C18:1) [periplasm]. Phosphatidylethanolamine transport via ABC system (n-C18:1, periplasm), encoded by WP_043989060.1.
- ATP [cytosol] + H2O [cytosol] + Phosphatidylglycerol (didodecanoyl, n-C12:0) [cytosol] -> ADP [cytosol] + H+ [cytosol] + Phosphate [cytosol] + Phosphatidylglycerol (didodecanoyl, n-C12:0) [periplasm]. Phosphatidylglycerol transport via ABC system (n-C12:0, periplasm), encoded by WP_043989060.1.
- ATP [cytosol] + H2O [cytosol] + Phosphatidylglycerol (ditetradecanoyl, n-C14:0) [cytosol] -> ADP [cytosol] + H+ [cytosol] + Phosphate [cytosol] + Phosphatidylglycerol (ditetradecanoyl, n-C14:0) [periplasm]. Phosphatidylglycerol transport via ABC system (n-C14:0, periplasm), encoded by WP_043989060.1.
- ATP [cytosol] + H2O [cytosol] + Phosphatidylglycerol (ditetradec-7-enoyl, n-C14:1) [cytosol] -> ADP [cytosol] + H+ [cytosol] + Phosphate [cytosol] + Phosphatidylglycerol (ditetradec-7-enoyl, n-C14:1) [periplasm]. Phosphatidylglycerol transport via ABC system (n-C14:1, periplasm), encoded by WP_043989060.1.
- ATP [cytosol] + H2O [cytosol] + Phosphatidylglycerol (dihexadecanoyl, n-C16:0) [cytosol] -> ADP [cytosol] + H+ [cytosol] + Phosphate [cytosol] + Phosphatidylglycerol (dihexadecanoyl, n-C16:0) [periplasm]. Phosphatidylglycerol transport via ABC system (n-C16:0, periplasm), encoded by WP_043989060.1.
- ATP [cytosol] + H2O [cytosol] + Phosphatidylglycerol (dihexadec-9-enoyl, n-C16:1) [cytosol] -> ADP [cytosol] + H+ [cytosol] + Phosphate [cytosol] + Phosphatidylglycerol (dihexadec-9-enoyl, n-C16:1) [periplasm]. Phosphatidylglycerol transport via ABC system (n-C16:1, periplasm), encoded by WP_043989060.1.
- ATP [cytosol] + H2O [cytosol] + Phosphatidylglycerol (dioctadecanoyl, n-C18:0) [cytosol] -> ADP [cytosol] + H+ [cytosol] + Phosphate [cytosol] + Phosphatidylglycerol (dioctadecanoyl, n-C18:0) [periplasm]. Phosphatidylglycerol transport via ABC system (n-C18:0, periplasm), encoded by WP_043989060.1.
- ATP [cytosol] + H2O [cytosol] + Phosphatidylglycerol (dioctadec-11-enoyl, n-C18:1) [cytosol] -> ADP [cytosol] + H+ [cytosol] + Phosphate [cytosol] + Phosphatidylglycerol (dioctadec-11-enoyl, n-C18:1) [periplasm]. Phosphatidylglycerol transport via ABC system (n-C18:1, periplasm), encoded by WP_043989060.1.
- ATP [cytosol] + H2O [cytosol] + Phosphatidylglycerophosphate (didodecanoyl, n-C12:0) [cytosol] -> ADP [cytosol] + H+ [cytosol] + Phosphate [cytosol] + Phosphatidylglycerophosphate (didodecanoyl, n-C12:0) [periplasm]. Phosphatidylglycerophosphate transport via ABC system (n-C12:0, periplasm), encoded by WP_043989060.1.
- ATP [cytosol] + H2O [cytosol] + Phosphatidylglycerophosphate (ditetradecanoyl, n-C14:0) [cytosol] -> ADP [cytosol] + H+ [cytosol] + Phosphate [cytosol] + Phosphatidylglycerophosphate (ditetradecanoyl, n-C14:0) [periplasm]. Phosphatidylglycerophosphate transport via ABC system (n-C14:0, periplasm), encoded by WP_043989060.1.
- ATP [cytosol] + H2O [cytosol] + Phosphatidylglycerophosphate (ditetradec-7-enoyl, n-C14:1) [cytosol] -> ADP [cytosol] + H+ [cytosol] + Phosphate [cytosol] + Phosphatidylglycerophosphate (ditetradec-7-enoyl, n-C14:1) [periplasm]. Phosphatidylglycerophosphate transport via ABC system (n-C14:1, periplasm), encoded by WP_043989060.1.
- ATP [cytosol] + H2O [cytosol] + Phosphatidylglycerophosphate (dihexadecanoyl, n-C16:0) [cytosol] -> ADP [cytosol] + H+ [cytosol] + Phosphate [cytosol] + Phosphatidylglycerophosphate (dihexadecanoyl, n-C16:0) [periplasm]. Phosphatidylglycerophosphate transport via ABC system (n-C16:0, periplasm), encoded by WP_043989060.1.
- ATP [cytosol] + H2O [cytosol] + Phosphatidylglycerophosphate (dihexadec-9-enoyl, n-C16:1) [cytosol] -> ADP [cytosol] + H+ [cytosol] + Phosphate [cytosol] + Phosphatidylglycerophosphate (dihexadec-9-enoyl, n-C16:1) [periplasm]. Phosphatidylglycerophosphate transport via ABC system (n-C16:1, periplasm), encoded by WP_043989060.1.
- ATP [cytosol] + H2O [cytosol] + Phosphatidylglycerophosphate (dioctadecanoyl, n-C18:0) [cytosol] -> ADP [cytosol] + H+ [cytosol] + Phosphate [cytosol] + Phosphatidylglycerophosphate (dioctadecanoyl, n-C18:0) [periplasm]. Phosphatidylglycerophosphate transport via ABC system (n-C18:0, periplasm), encoded by WP_043989060.1.
- ATP [cytosol] + H2O [cytosol] + Phosphatidylglycerophosphate (dioctadec-11-enoyl, n-C18:1) [cytosol] -> ADP [cytosol] + H+ [cytosol] + Phosphate [cytosol] + Phosphatidylglycerophosphate (dioctadec-11-enoyl, n-C18:1) [periplasm]. Phosphatidylglycerophosphate transport via ABC system (n-C18:1, periplasm), encoded by WP_043989060.1.
- ATP [cytosol] + H2O [cytosol] + Protoheme [cytosol] -> ADP [cytosol] + H+ [cytosol] + Phosphate [cytosol] + Protoheme [periplasm]. Protoheme transport via ABC system (periplasm) (EC 3.6.3.41), no gene assigned.
- Sodium [periplasm] + Propionate (n-C3:0) [periplasm] -> Sodium [cytosol] + Propionate (n-C3:0) [cytosol]. Na+/Propionate symporter (periplasm), no gene assigned.
- H+ [periplasm] + L-Proline [periplasm] <-> H+ [cytosol] + L-Proline [cytosol]. L-proline reversible transport via proton symport (periplasm), encoded by WP_007547015.1.
- H+ [periplasm] + Pyruvate [periplasm] <-> H+ [cytosol] + Pyruvate [cytosol]. Pyruvate reversible transport via proton symport (periplasm), no gene assigned.
- Toluene [periplasm] <-> Toluene [cytosol]. Toluene transport via diffusion, no gene assigned.
- H+ [periplasm] + L-Valine [periplasm] <-> H+ [cytosol] + L-Valine [cytosol]. L-valine reversible transport via proton symport (periplasm), no gene assigned.

Genes: WP_007545984.1, WP_007547015.1, WP_043989132.1, WP_007546983.1, WP_043989060.1